Pathway: Biosynthesis of siderophore group nonribosomal peptides - Hoyosella subflava
KEGG pathway asd01053
Organism: Hoyosella subflava (Prokaryotes > Bacteria > Actinomycetota > Hoyosella)
The steps and any description are KEGG's general ones. This genome's genes are matched to them by orthology.
Class: Metabolism > Metabolism of terpenoids and polyketides

Reactions
  Chorismate <=> Isochorismate (R01717, EC 5.4.4.2). Catalysed by isochorismate synthase: AS9A_0137, AS9A_4117.
  Isochorismate => (2S,3S)-2,3-Dihydro-2,3-dihydroxybenzoate. Isochorismate + H2O <=> (2S,3S)-2,3-Dihydro-2,3-dihydroxybenzoate + Pyruvate (R03037, EC 3.3.2.1). Catalysed by bifunctional isochorismate lyase / aryl carrier protein: AS9A_0134.
  (2S,3S)-2,3-Dihydro-2,3-dihydroxybenzoate => 2,3-Dihydroxybenzoate. (2S,3S)-2,3-Dihydro-2,3-dihydroxybenzoate + NAD+ <=> 2,3-Dihydroxybenzoate + NADH + H+ (R01505, EC 1.3.1.28). Catalysed by 2,3-dihydro-2,3-dihydroxybenzoate dehydrogenase: AS9A_0136.
  2,3-Dihydroxybenzoate => Enterochelin. 6 ATP + 3 2,3-Dihydroxybenzoate + 3 L-Serine <=> Enterochelin + 6 AMP + 6 Diphosphate (R07644, EC 6.3.2.14). Catalysed by bifunctional isochorismate lyase / aryl carrier protein: AS9A_0134; enterobactin synthetase component D / holo-[acyl-carrier protein] synthase: AS9A_1630; 2,3-dihydroxybenzoate---[aryl-carrier protein] ligase: AS9A_0135.

Compounds on the reference map, across all species
Citrate; 2,3-Dihydroxybenzoate; 3,4-Dihydroxybenzoate; Chorismate; Spermidine; Salicylate; Isochorismate; 3-Dehydroshikimate; (2S,3S)-2,3-Dihydro-2,3-dihydroxybenzoate; Enterochelin; Vibriobactin; Pyochelin; Yersiniabactin; Mycobactin S; Corynebactin; Myxochelin A; Myxochelin B; 3,4-Dihydroxybenzoyl-[aryl-carrier protein]; (3,4-Dihydroxybenzoyl)adenylate; N-Citryl-spermidine; N1-(3,4-Dihydroxybenzoyl)-N8-citryl spermidine; N8,N'8-Citryl-bis(spermidine); N1-(3,4-Dihydroxybenzoyl)-N8,N'8-citryl-bis(spermidine); Petrobactin

Related pathways
  Phenylalanine, tyrosine and tryptophan biosynthesis
